Cell wall organisation > cutin and suberin
Sequoiadendron giganteum, MapMan bin assignment (PLAZA 5.0)

Identifier: 21.9
Parent bin: Cell wall organisation
Child terms with annotated genes: Cell wall organisation > cutin and suberin > cuticular lipid formation (37); Cell wall organisation > cutin and suberin > alkyl-hydrocinnamate biosynthesis (2); Cell wall organisation > cutin and suberin > biosynthesis regulation (6); Cell wall organisation > cutin and suberin > export (4); Cell wall organisation > cutin and suberin > cutin polyester biosynthesis (22)

Cell wall organisation > cutin and suberin > cuticular lipid formation (37):
SEGI_00071, SEGI_04737, SEGI_05141, SEGI_05263, SEGI_05728, SEGI_07441, SEGI_08075, SEGI_08401, SEGI_08675, SEGI_09411, SEGI_11152, SEGI_12148, SEGI_12642, SEGI_14541, SEGI_14900, SEGI_15018, SEGI_15313, SEGI_15524, SEGI_16604, SEGI_16907, SEGI_17412, SEGI_18220, SEGI_18973, SEGI_21047, SEGI_21179,
SEGI_21403, SEGI_23207, SEGI_23361, SEGI_24141, SEGI_25802, SEGI_30723, SEGI_31187, SEGI_35141, SEGI_36290, SEGI_37549, SEGI_41223, SEGI_41243

Cell wall organisation > cutin and suberin > alkyl-hydrocinnamate biosynthesis (2):
SEGI_19396 SEGI_31016

Cell wall organisation > cutin and suberin > biosynthesis regulation (6):
SEGI_27277, SEGI_34313, SEGI_30275, SEGI_36735, SEGI_04164, SEGI_34146

Cell wall organisation > cutin and suberin > export (4):
SEGI_00988, SEGI_17056, SEGI_29974, SEGI_32738

Cell wall organisation > cutin and suberin > cutin polyester biosynthesis (22):
SEGI_40470, SEGI_15298, SEGI_02731, SEGI_34009, SEGI_37315, SEGI_38523, SEGI_10573, SEGI_14346, SEGI_13332, SEGI_35283, SEGI_28137, SEGI_20535, SEGI_24948, SEGI_17036, SEGI_29679, SEGI_15578, SEGI_27835, SEGI_08218, SEGI_04818, SEGI_38318, SEGI_38994, SEGI_31635
